Organism: Homo sapiens
Modification: phosphorylation
Evidence: text mining, prediction, high-throughput screens or automatic expansion of pathway diagrams; not curated as such by hand; the effect may be indirect

Proteins and sites reported downstream:
1. STAT1: Tyr701 [Sparser; PMID 22306001]; Ser727 [RLIMS-P; PMID 22435755]
2. STAT2: Tyr690 [Sparser; PMID 22306001]

Upstream protein: IFNA2
Protein name: Interferon alpha-2